A KEGG organism pathway
Organism: Sitophilus oryzae (rice weevil) (Eukaryotes > Animals > Insects > Coleoptera)
Projected from a reference pathway through KEGG orthologs, so not all of it need apply to this organism.

Interactions and regulation (reference wiring, genes placed by orthology):
* Key: -> activation, -| inhibition, => induced expression, =| repressed expression, --- binding, -+- dissociation, ..> indirect effect, -/- lost interaction, ... state change.
* 115876870 [CUBN] --- 115878729 [AMN]
* Cyanocobalamin/Methylcobalamin/Cobamide coenzyme --- 115876870 [CUBN]

Genes:
* 115876870: cubilin-like [K14616]
* 115878729: protein amnionless-like isoform X1 [K18259]
* 115880247: multidrug resistance-associated protein 1-like [K05665; EC 7.6.2.3]
* MRP (115886683): multidrug resistance-associated protein 1 isoform X1 [K05665; EC 7.6.2.3]
* 115886905: multidrug resistance-associated protein 1-like [K05665; EC 7.6.2.3]
* 115878707: thiamine transporter 1-like isoform X1 [K14610]
* 115876267: proton-coupled folate transporter-like [K14613]
* 115878324: proton-coupled folate transporter-like isoform X1 [K14613]
* 115888672: scavenger receptor class B member 1-like [K13885]

The pathway described above: Vitamin digestion and absorption - Sitophilus oryzae (rice weevil)
KEGG pathway soy04977
Class: Organismal Systems > Digestive system

Vitamins are a diverse and chemically unrelated group of organic substances that share a common feature of being essential for normal health and well-being. They catalyze numerous biochemical reactions. Because humans and other mammals cannot synthesize these compounds (except for some synthesis of niacin), they must obtain them from exogenous sources via intestinal absorption. Vitamins are classified based on their solubility in water or fat. Most of the water-soluble vitamins are transported across the small intestinal membrane by carrier-mediated mechanisms, but vitamin B12, cobalamin, is transported by a receptor-mediated mechanism. Intestinal absorption of fat-soluble vitamins requires all of the processes needed for fat absorption. After digestion, these vitamins and the products of pancreatic hydrolysis of triglycerides (TG) are emulsified by bile salts to form mixed micelles which are taken up by intestinal enterocytes and incorporated into chylomicrons (CM). CM are then secreted into the lymphatic system, and finally moves into the plasma.
